Dimethylallyl diphosphate biosynthesis in Brucella tritici

Class: Isoprenoid biosynthesis. Proteins placed by automatic annotation (unreviewed entries).

Sub-pathway: dimethylallyl diphosphate from (2E)-4-hydroxy-3-methylbutenyl diphosphate
Step 1 of 1: 4-hydroxy-3-methylbut-2-enyl diphosphate reductase (EC 1.17.7.4). Genes: ispH (F9K91_03610, A0A833CQK7)
  isopentenyl diphosphate + 2 oxidized [2Fe-2S]-[ferredoxin] + H2O = (2E)-4-hydroxy-3-methylbut-2-enyl diphosphate + 2 reduced [2Fe-2S]-[ferredoxin] + 2 H(+) [RHEA:24488]
  dimethylallyl diphosphate + 2 oxidized [2Fe-2S]-[ferredoxin] + H2O = (2E)-4-hydroxy-3-methylbut-2-enyl diphosphate + 2 reduced [2Fe-2S]-[ferredoxin] + 2 H(+) [RHEA:24825]
